Benzoate degradation - Candidatus Nitrosocosmicus franklandianus
KEGG pathway nfn00362
Organism: Candidatus Nitrosocosmicus franklandianus (Prokaryotes > Archaea > Nitrososphaerota > Nitrosocosmicus)
Genes are placed on KEGG's reference pathway by orthology. The organism may not use every step.
Class: Metabolism > Xenobiotics biodegradation and metabolism

## Reactions
  Catechol => 2-Hydroxymuconate semialdehyde. Catechol + Oxygen <=> 2-Hydroxymuconate semialdehyde (R00816, EC 1.13.11.2). Catalysed by catechol 2,3-dioxygenase: catE (NFRAN_3050).
  Acetoacetyl-CoA => Acetyl-CoA. 2 Acetyl-CoA <=> CoA + Acetoacetyl-CoA (R00238, EC 2.3.1.9). Catalysed by acetyl-CoA C-acetyltransferase: NFRAN_1853, NFRAN_3161.
  3-Sulfocatechol => 2-Hydroxymuconate. 3-Sulfocatechol + Oxygen + H2O <=> 2-Hydroxymuconate + Sulfite (R07795, EC 1.13.11.2). Catalysed by catechol 2,3-dioxygenase: catE.
